PpGpp biosynthesis in Alteromonas aestuariivivens

Class: Purine metabolism. Proteins placed by automatic annotation (unreviewed entries).

Sub-pathway: ppGpp from GDP
Step 1 of 1: guanosine-3',5'-bis(diphosphate) 3'-diphosphatase (EC 3.1.7.2). Genes: DXV75_09280 (A0A3D8M7F6)
  guanosine 3',5'-bis(diphosphate) + H2O = GDP + diphosphate + H(+) [RHEA:14253]

Sub-pathway: ppGpp from GTP
Step 2 of 2: guanosine-5'-triphosphate,3'-diphosphate diphosphatase (EC 3.6.1.40). Genes: gppA (DXV75_06605, A0A3D8M9W4)
  guanosine 3'-diphosphate 5'-triphosphate + H2O = guanosine 3',5'-bis(diphosphate) + phosphate + H(+) [RHEA:13073]
